# FGF21
Organism: Bos taurus

Receptors in cell-cell communication lists:
1. FGFR1: listed by ConnectomeDB2025; inferred from the human pair; PMID 16597617
2. FGFR2: listed by ConnectomeDB2025; inferred from the human pair; PMID 16597617
3. FGFR3: listed by ConnectomeDB2025; inferred from the human pair; PMID 16597617
4. FGFR4: listed by ConnectomeDB2025; inferred from the human pair; PMID 16597617
5. KLB: listed by ConnectomeDB2025; inferred from the human pair; PMID 22442730